Pyruvate metabolism in Sinorhizobium meliloti 1021
Subsystem of EMBL GEMs Sinorhizobium meliloti 1021, a genome-scale metabolic model of Sinorhizobium meliloti 1021. It holds 13 reactions and 18 genes.
The model file names no subsystems; reactions are grouped by the subsystem or pathway that their identifiers have in BiGG, VMH, KEGG or MetaCyc, so a group may be only a fragment of its pathway.

- Acetate + ATP <-> Acetyl phosphate + ADP in the cytosol. Acetate kinase (EC 2.7.2.15), encoded by NP_437390.1.
- Acetyl-CoA + Phosphate <-> Acetyl phosphate + Coenzyme A in the cytosol. Phosphotransacetylase (EC 2.3.1.8), encoded by NP_437512.1.
- Acetate + ATP + Coenzyme A -> Acetyl-CoA + AMP + Diphosphate in the cytosol. Acetyl-CoA synthetase (EC 6.2.1.1), encoded by NP_384825.1 or NP_386737.1 or NP_387433.1 or NP_435543.1.
- L-Lactate <-> D-Lactate in the cytosol. Lactate racemase (EC 5.1.2.1), no gene assigned.
- D-Lactate + Nicotinamide adenine dinucleotide <-> H+ + Nicotinamide adenine dinucleotide - reduced + Pyruvate in the cytosol. D-lactate dehydrogenase (EC 1.1.1.28), no gene assigned.
- Coenzyme A + H+ + Pyruvate + Flavodoxin (oxidized) - obsolete -> Acetyl-CoA + CO2 + Flavodoxin (reduced) - obsolete in the cytosol. Pyruvate flavodoxin oxidoreductase (EC 1.2.7.-, 1.2.7.1), encoded by NP_385210.1 and NP_436011.1.
- H+ + H2O + 1.5 O2 + Phosphate + Pyruvate -> Acetyl phosphate + CO2 + 2 Hydrogen peroxide in the cytosol. Pyruvate Oxidase (2), encoded by NP_436635.1.
- H+ + Pyruvate -> Acetaldehyde + CO2 in the cytosol. Pyruvate decarboxylase (EC 4.1.1.1), encoded by NP_386957.1.
- Acetaldehyde + H+ + Nicotinamide adenine dinucleotide - reduced -> Ethanol + Nicotinamide adenine dinucleotide in the cytosol. Alcohol dehydrogenase  reverse rxn  acetaldehyde   ethanol (EC 1.1.1.71), encoded by NP_385076.1 or NP_386317.1 or NP_435950.1.
- Ethanol + Nicotinamide adenine dinucleotide <-> Acetaldehyde + H+ + Nicotinamide adenine dinucleotide - reduced in the cytosol. Alcohol dehydrogenase (ethanol) (EC 1.1.1.71), encoded by NP_385076.1 or NP_385500.1 or NP_386317.1 or NP_435950.1 or NP_436710.1.
- Reduced glutathione + D-Lactaldehyde + Nicotinamide adenine dinucleotide <-> H+ + (R)-S-Lactoylglutathione + Nicotinamide adenine dinucleotide - reduced in the cytosol. D-Lactaldehyde NAD+ oxidoreductase (glutathione-formylating), encoded by NP_385500.1 or NP_436620.2.
- L-Lactate + 2 Ferricytochrome c -> Pyruvate + 2 Ferrocytochrome c C42H53FeN8O6S2 in the cytosol. L LACD, encoded by NP_384560.1.
- H+ + Oxaloacetate -> CO2 + Pyruvate in the cytosol. Oxaloacetate decarboxylase (EC 4.1.1.3), encoded by NP_386990.1.